Organism: Serpentinimonas raichei. Proteins placed by automatic annotation (unreviewed entries).

Sub-pathway: glutathione from L-cysteine and L-glutamate
Step 2 of 2: glutathione synthase (EC 6.3.2.3). Genes: gshB (SRAA_1840, A0A060NS09)
  gamma-L-glutamyl-L-cysteine + glycine + ATP = glutathione + ADP + phosphate + H(+) [RHEA:13557]

Pathway: glutathione biosynthesis (sulfur metabolism) in Serpentinimonas raichei.
